Tetrahydrofolate interconversion in Azospirillum oryzae

Class: One-carbon metabolism. Proteins placed by automatic annotation (unreviewed entries).

Member: glycine hydroxymethyltransferase (EC 2.1.2.1); D-alanine 2-hydroxymethyltransferase (EC 2.1.2.7). Genes: glyA (HUE56_19165, A0A6N1ATA9)
  (6R)-5,10-methylene-5,6,7,8-tetrahydrofolate + glycine + H2O = (6S)-5,6,7,8-tetrahydrofolate + L-serine [RHEA:15481]
  (6R)-5,10-methylene-5,6,7,8-tetrahydrofolate + D-alanine + H2O = 2-methylserine + (6S)-5,6,7,8-tetrahydrofolate [RHEA:10064]
Member: methylenetetrahydrofolate reductase (NADH) (EC 1.5.1.54); methylenetetrahydrofolate reductase [NAD(P)H] (EC 1.5.1.20). Genes: metF (HUE56_19625, A0A6N1AQ61)
  (6S)-5-methyl-5,6,7,8-tetrahydrofolate + NAD(+) = (6R)-5,10-methylene-5,6,7,8-tetrahydrofolate + NADH + H(+) [RHEA:19821]
Member: methenyltetrahydrofolate cyclohydrolase (EC 3.5.4.9); methylenetetrahydrofolate dehydrogenase (NADP(+)) (EC 1.5.1.5). Genes: folD (HUE56_09530, A0A6N1AH58)
  (6R)-5,10-methenyltetrahydrofolate + H2O = (6R)-10-formyltetrahydrofolate + H(+) [RHEA:23700]
  (6R)-5,10-methylene-5,6,7,8-tetrahydrofolate + NADP(+) = (6R)-5,10-methenyltetrahydrofolate + NADPH [RHEA:22812]
